Organism: Solanum lycopersicum
Source: MapMan bin assignment (MapMan store resource 539)

Genes assigned to this bin (1):
- Solyc02g077090

MapMan bin: Cytoskeleton organisation > microtubular network > microtubule dynamics > cortical microtubule organisation > regulatory protein (IPGA)
Identifier: 20.1.5.5.3
Parent bin: Cytoskeleton organisation > microtubular network > microtubule dynamics > cortical microtubule organisation
